Protein biosynthesis > ribosome biogenesis
Calamus simplicifolius, MapMan bin assignment (PLAZA 5.0)

Identifier: 17.1
Parent bin: Protein biosynthesis
Child terms with annotated genes: Protein biosynthesis > ribosome biogenesis > rRNA biosynthesis (62); Protein biosynthesis > ribosome biogenesis > large ribosomal subunit (LSU) (254); Protein biosynthesis > ribosome biogenesis > small ribosomal subunit (SSU) (188); Protein biosynthesis > ribosome biogenesis > ribosome assembly (1)

Protein biosynthesis > ribosome biogenesis > rRNA biosynthesis (62):
CALSI_Maker00037849, CALSI_Maker00047322, CALSI_Maker00022486, CALSI_Maker00038860, CALSI_Maker00026704, CALSI_Maker00009392, CALSI_Maker00025878, CALSI_Maker00002513, CALSI_Maker00012575, CALSI_Maker00023047, CALSI_Maker00001890, CALSI_Maker00031313, CALSI_Maker00026580, CALSI_Maker00041266, CALSI_Maker00040530, CALSI_Maker00031314, CALSI_Maker00012180, CALSI_Maker00006129, CALSI_Maker00034098, CALSI_Maker00012874, CALSI_Maker00046087, CALSI_Maker00032017, CALSI_Maker00004621, CALSI_Maker00034169, CALSI_Maker00016575,
CALSI_Maker00039121, CALSI_Maker00018144, CALSI_Maker00026703, CALSI_Maker00012174, CALSI_Maker00001784, CALSI_Maker00047094, CALSI_Maker00028999, CALSI_Maker00034451, CALSI_Maker00009650, CALSI_Maker00044696, CALSI_Maker00026701, CALSI_Maker00045450, CALSI_Maker00031800, CALSI_Maker00045405, CALSI_Maker00033113, CALSI_Maker00013423, CALSI_Maker00007727, CALSI_Maker00035342, CALSI_Maker00034334, CALSI_Maker00022901, CALSI_Maker00040546, CALSI_Maker00044677, CALSI_Maker00034941, CALSI_Maker00035933, CALSI_Maker00049941,
CALSI_Maker00023425, CALSI_Maker00050948, CALSI_Maker00045660, CALSI_Maker00013933, CALSI_Maker00031309, CALSI_Maker00032503, CALSI_Maker00029628, CALSI_Maker00005135, CALSI_Maker00045981, CALSI_Maker00003351, CALSI_Maker00009918, CALSI_Maker00027545

Protein biosynthesis > ribosome biogenesis > large ribosomal subunit (LSU) (254):
CALSI_Maker00024368 CALSI_Maker00020844 CALSI_Maker00048745 CALSI_Maker00023515 CALSI_Maker00029844 CALSI_Maker00050729 CALSI_Maker00029114 CALSI_Maker00011661 CALSI_Maker00040969 CALSI_Maker00034531 CALSI_Maker00022352 CALSI_Maker00016715 CALSI_Maker00001323 CALSI_Maker00034230 CALSI_Maker00008325 CALSI_Maker00045478 CALSI_Maker00018436 CALSI_Maker00039560 CALSI_Maker00027279 CALSI_Maker00005604 CALSI_Maker00026052 CALSI_Maker00025466 CALSI_Maker00004141 CALSI_Maker00049758 CALSI_Maker00016192
CALSI_Maker00035188 CALSI_Maker00025973 CALSI_Maker00048486 CALSI_Maker00046517 CALSI_Maker00007894 CALSI_Maker00009001 CALSI_Maker00051044 CALSI_Maker00027649 CALSI_Maker00002022 CALSI_Maker00041790 CALSI_Maker00017524 CALSI_Maker00002148 CALSI_Maker00014848 CALSI_Maker00002145 CALSI_Maker00026493 CALSI_Maker00039041 CALSI_Maker00016823 CALSI_Maker00046421 CALSI_Maker00011644 CALSI_Maker00012211 CALSI_Maker00023066 CALSI_Maker00025393 CALSI_Maker00029133 CALSI_Maker00048791 CALSI_Maker00012902
CALSI_Maker00012150 CALSI_Maker00006958 CALSI_Maker00003263 CALSI_Maker00030738 CALSI_Maker00014180 CALSI_Maker00040980 CALSI_Maker00012164 CALSI_Maker00026013 CALSI_Maker00028831 CALSI_Maker00027822 CALSI_Maker00012495 CALSI_Maker00008752 CALSI_Maker00028696 CALSI_Maker00047144 CALSI_Maker00031404 CALSI_Maker00031366 CALSI_Maker00046330 CALSI_Maker00035417 CALSI_Maker00039561 CALSI_Maker00027196 CALSI_Maker00018166 CALSI_Maker00043785 CALSI_Maker00039696 CALSI_Maker00026255 CALSI_Maker00042986
CALSI_Maker00006929 CALSI_Maker00028507 CALSI_Maker00050915 CALSI_Maker00011143 CALSI_Maker00012326 CALSI_Maker00000810 CALSI_Maker00042593 CALSI_Maker00029736 CALSI_Maker00001168 CALSI_Maker00003073 CALSI_Maker00028532 CALSI_Maker00000359 CALSI_Maker00031943 CALSI_Maker00031546 CALSI_Maker00012440 CALSI_Maker00049174 CALSI_Maker00007673 CALSI_Maker00002077 CALSI_Maker00012118 CALSI_Maker00047152 CALSI_Maker00022844 CALSI_Maker00048023 CALSI_Maker00024714 CALSI_Maker00011692 CALSI_Maker00029480
CALSI_Maker00019419 CALSI_Maker00021529 CALSI_Maker00028486 CALSI_Maker00049566 CALSI_Maker00006306 CALSI_Maker00048968 CALSI_Maker00014320 CALSI_Maker00037352 CALSI_Maker00025173 CALSI_Maker00028324 CALSI_Maker00000543 CALSI_Maker00029110 CALSI_Maker00014181 CALSI_Maker00013840 CALSI_Maker00049410 CALSI_Maker00038900 CALSI_Maker00050417 CALSI_Maker00012337 CALSI_Maker00050053 CALSI_Maker00037603 CALSI_Maker00037470 CALSI_Maker00029828 CALSI_Maker00023387 CALSI_Maker00032463 CALSI_Maker00027288
CALSI_Maker00021353 CALSI_Maker00018221 CALSI_Maker00003958 CALSI_Maker00021715 CALSI_Maker00050495 CALSI_Maker00033012 CALSI_Maker00035201 CALSI_Maker00012520 CALSI_Maker00008034 CALSI_Maker00042793 CALSI_Maker00028816 CALSI_Maker00030806 CALSI_Maker00047894 CALSI_Maker00008545 CALSI_Maker00025113 CALSI_Maker00010424 CALSI_Maker00021796 CALSI_Maker00050777 CALSI_Maker00022854 CALSI_Maker00021576 CALSI_Maker00041691 CALSI_Maker00036692 CALSI_Maker00035154 CALSI_Maker00012051 CALSI_Maker00015268
CALSI_Maker00016573 CALSI_Maker00028702 CALSI_Maker00046534 CALSI_Maker00033155 CALSI_Maker00034351 CALSI_Maker00029588 CALSI_Maker00043375 CALSI_Maker00008533 CALSI_Maker00002653 CALSI_Maker00022849 CALSI_Maker00022452 CALSI_Maker00026315 CALSI_Maker00029327 CALSI_Maker00046419 CALSI_Maker00034288 CALSI_Maker00038019 CALSI_Maker00031090 CALSI_Maker00047153 CALSI_Maker00003315 CALSI_Maker00025087 CALSI_Maker00001642 CALSI_Maker00046268 CALSI_Maker00038866 CALSI_Maker00037451 CALSI_Maker00013596
CALSI_Maker00023907 CALSI_Maker00049800 CALSI_Maker00028463 CALSI_Maker00036855 CALSI_Maker00006109 CALSI_Maker00048425 CALSI_Maker00039069 CALSI_Maker00004442 CALSI_Maker00043750 CALSI_Maker00002080 CALSI_Maker00045135 CALSI_Maker00021089 CALSI_Maker00026212 CALSI_Maker00039974 CALSI_Maker00048930 CALSI_Maker00035055 CALSI_Maker00049247 CALSI_Maker00016289 CALSI_Maker00031828 CALSI_Maker00025877 CALSI_Maker00016976 CALSI_Maker00037715 CALSI_Maker00015802 CALSI_Maker00047737 CALSI_Maker00009749
CALSI_Maker00046801 CALSI_Maker00015421 CALSI_Maker00010772 CALSI_Maker00049769 CALSI_Maker00002030 CALSI_Maker00014362 CALSI_Maker00047920 CALSI_Maker00042393 CALSI_Maker00025373 CALSI_Maker00050483 CALSI_Maker00042401 CALSI_Maker00025603 CALSI_Maker00035974 CALSI_Maker00033415 CALSI_Maker00030947 CALSI_Maker00017288 CALSI_Maker00033451 CALSI_Maker00019057 CALSI_Maker00040126 CALSI_Maker00006773 CALSI_Maker00034833 CALSI_Maker00002899 CALSI_Maker00016161 CALSI_Maker00047973 CALSI_Maker00031377
CALSI_Maker00012102 CALSI_Maker00032390 CALSI_Maker00041280 CALSI_Maker00024528 CALSI_Maker00002147 CALSI_Maker00025739 CALSI_Maker00004277 CALSI_Maker00006178 CALSI_Maker00046513 CALSI_Maker00036274 CALSI_Maker00013808 CALSI_Maker00009191 CALSI_Maker00010828 CALSI_Maker00039457 CALSI_Maker00015672 CALSI_Maker00037594 CALSI_Maker00036658 CALSI_Maker00039953 CALSI_Maker00023877 CALSI_Maker00001366 CALSI_Maker00044295 CALSI_Maker00043007 CALSI_Maker00003861 CALSI_Maker00001028 CALSI_Maker00033587
CALSI_Maker00044504 CALSI_Maker00029930 CALSI_Maker00018479 CALSI_Maker00025938

Protein biosynthesis > ribosome biogenesis > small ribosomal subunit (SSU) (188):
CALSI_Maker00000013, CALSI_Maker00000244, CALSI_Maker00001043, CALSI_Maker00001301, CALSI_Maker00001582, CALSI_Maker00001699, CALSI_Maker00003177, CALSI_Maker00003487, CALSI_Maker00003873, CALSI_Maker00004126, CALSI_Maker00004269, CALSI_Maker00004519, CALSI_Maker00004539, CALSI_Maker00004652, CALSI_Maker00005104, CALSI_Maker00005138, CALSI_Maker00005373, CALSI_Maker00005523, CALSI_Maker00005673, CALSI_Maker00006234, CALSI_Maker00006386, CALSI_Maker00006731, CALSI_Maker00007329, CALSI_Maker00007401, CALSI_Maker00008053,
CALSI_Maker00008312, CALSI_Maker00008466, CALSI_Maker00009505, CALSI_Maker00009548, CALSI_Maker00010007, CALSI_Maker00010165, CALSI_Maker00010277, CALSI_Maker00010481, CALSI_Maker00011071, CALSI_Maker00011381, CALSI_Maker00011439, CALSI_Maker00011662, CALSI_Maker00011681, CALSI_Maker00011806, CALSI_Maker00012338, CALSI_Maker00012470, CALSI_Maker00013069, CALSI_Maker00013223, CALSI_Maker00013705, CALSI_Maker00013898, CALSI_Maker00014628, CALSI_Maker00014748, CALSI_Maker00015282, CALSI_Maker00015313, CALSI_Maker00015377,
CALSI_Maker00015400, CALSI_Maker00015617, CALSI_Maker00015646, CALSI_Maker00015761, CALSI_Maker00016065, CALSI_Maker00016121, CALSI_Maker00016550, CALSI_Maker00016673, CALSI_Maker00016784, CALSI_Maker00017374, CALSI_Maker00018203, CALSI_Maker00018474, CALSI_Maker00018659, CALSI_Maker00019003, CALSI_Maker00019074, CALSI_Maker00019238, CALSI_Maker00019531, CALSI_Maker00019808, CALSI_Maker00020120, CALSI_Maker00020141, CALSI_Maker00020573, CALSI_Maker00020694, CALSI_Maker00020733, CALSI_Maker00020808, CALSI_Maker00020914,
CALSI_Maker00021503, CALSI_Maker00022096, CALSI_Maker00022937, CALSI_Maker00023296, CALSI_Maker00023559, CALSI_Maker00023587, CALSI_Maker00023650, CALSI_Maker00023751, CALSI_Maker00024139, CALSI_Maker00024140, CALSI_Maker00024224, CALSI_Maker00024475, CALSI_Maker00024560, CALSI_Maker00024662, CALSI_Maker00024672, CALSI_Maker00024702, CALSI_Maker00025096, CALSI_Maker00025646, CALSI_Maker00025699, CALSI_Maker00025841, CALSI_Maker00026031, CALSI_Maker00026228, CALSI_Maker00026330, CALSI_Maker00026378, CALSI_Maker00027147,
CALSI_Maker00027189, CALSI_Maker00027600, CALSI_Maker00027661, CALSI_Maker00027821, CALSI_Maker00027938, CALSI_Maker00028061, CALSI_Maker00028917, CALSI_Maker00029824, CALSI_Maker00029960, CALSI_Maker00030480, CALSI_Maker00030857, CALSI_Maker00031004, CALSI_Maker00031018, CALSI_Maker00031223, CALSI_Maker00031329, CALSI_Maker00031416, CALSI_Maker00031641, CALSI_Maker00032623, CALSI_Maker00032673, CALSI_Maker00032999, CALSI_Maker00033097, CALSI_Maker00033567, CALSI_Maker00033797, CALSI_Maker00034261, CALSI_Maker00034619,
CALSI_Maker00035231, CALSI_Maker00035400, CALSI_Maker00035486, CALSI_Maker00036330, CALSI_Maker00036335, CALSI_Maker00036762, CALSI_Maker00036838, CALSI_Maker00037274, CALSI_Maker00037627, CALSI_Maker00037812, CALSI_Maker00037942, CALSI_Maker00038667, CALSI_Maker00038730, CALSI_Maker00039049, CALSI_Maker00039077, CALSI_Maker00039106, CALSI_Maker00039112, CALSI_Maker00039990, CALSI_Maker00040130, CALSI_Maker00040329, CALSI_Maker00040378, CALSI_Maker00040450, CALSI_Maker00040742, CALSI_Maker00041189, CALSI_Maker00041897,
CALSI_Maker00041995, CALSI_Maker00042285, CALSI_Maker00042536, CALSI_Maker00043452, CALSI_Maker00043639, CALSI_Maker00043668, CALSI_Maker00043853, CALSI_Maker00044809, CALSI_Maker00045206, CALSI_Maker00045208, CALSI_Maker00045363, CALSI_Maker00045402, CALSI_Maker00045492, CALSI_Maker00045499, CALSI_Maker00045540, CALSI_Maker00045629, CALSI_Maker00045846, CALSI_Maker00046406, CALSI_Maker00046454, CALSI_Maker00046782, CALSI_Maker00046860, CALSI_Maker00047243, CALSI_Maker00047325, CALSI_Maker00047399, CALSI_Maker00047458,
CALSI_Maker00047789, CALSI_Maker00047944, CALSI_Maker00048531, CALSI_Maker00049042, CALSI_Maker00049100, CALSI_Maker00049296, CALSI_Maker00049988, CALSI_Maker00050408, CALSI_Maker00050542, CALSI_Maker00050760, CALSI_Maker00050861, CALSI_Maker00051008, CALSI_Maker00051109

Protein biosynthesis > ribosome biogenesis > ribosome assembly (1):
CALSI_Maker00011470
